CDP-diacylglycerol biosynthesis in Daphnia similis

Class: Phospholipid metabolism. Proteins placed by automatic annotation (unreviewed entries).

Sub-pathway: CDP-diacylglycerol from sn-glycerol 3-phosphate
Step 3 of 3: phosphatidate cytidylyltransferase (EC 2.7.7.41). Genes: EOG090X06VP (A0A4Y7LMG5), EOG090X04NQ (A0A4Y7LNS9)
  a 1,2-diacyl-sn-glycero-3-phosphate + CTP + H(+) = a CDP-1,2-diacyl-sn-glycerol + diphosphate [RHEA:16229]
